# Alanine, aspartate and glutamate metabolism - Medicago truncatula (barrel medic)
KEGG pathway mtr00250
Organism: Medicago truncatula (barrel medic) (Eukaryotes > Plants > Eudicots > Pea family)
Genes are placed on KEGG's reference pathway by orthology. The organism may not use every step.
Class: Metabolism > Amino acid metabolism

[GABA (gamma-Aminobutyrate) shunt (module M00027, complete in this genome)]
1. L-Glutamate => 4-Aminobutanoate. L-Glutamate <=> 4-Aminobutanoate + CO2 (R00261, EC 4.1.1.15). Catalysed by glutamate decarboxylase: 11408278, 11433639, 120577330, 25496687.
2. 4-Aminobutanoate <=> Succinate semialdehyde. 4-Aminobutanoate + Pyruvate <=> Succinate semialdehyde + L-Alanine (R10178, EC 2.6.1.96). Catalysed by 4-aminobutyrate---pyruvate transaminase: 11438136.
3. Succinate semialdehyde => Succinate. Succinate semialdehyde + NAD+ + H2O <=> Succinate + NADH + H+ (R00713, EC 1.2.1.24). Catalysed by succinate-semialdehyde dehydrogenase, mitochondrial: 25486986.

[Further reactions]
* L-Glutamate <=> Ammonia + 2-Oxoglutarate. L-Glutamate + NAD+ + H2O <=> 2-Oxoglutarate + Ammonia + NADH + H+ (R00243, EC 1.4.1.3). Catalysed by glutamate dehydrogenase (NAD(P)+): 11414500, 11433210, 25493591, 25498983.
* L-Glutamine + 2-Oxoglutarate => L-Glutamate. 2 L-Glutamate + NAD+ <=> L-Glutamine + 2-Oxoglutarate + NADH + H+ (R00093, EC 1.4.1.14). Catalysed by glutamate synthase (NADH): 25482265.
* L-Glutamate <=> Ammonia + 2-Oxoglutarate. L-Glutamate + NADP+ + H2O <=> 2-Oxoglutarate + Ammonia + NADPH + H+ (R00248, EC 1.4.1.3, 1.4.1.4). Catalysed by glutamate dehydrogenase (NAD(P)+): 11414500, 11433210, 25493591, 25498983; glutamate dehydrogenase (NADP+): 25500394.
* L-Glutamate => L-Glutamine. ATP + L-Glutamate + Ammonia <=> ADP + Orthophosphate + L-Glutamine (R00253, EC 6.3.1.2). Catalysed by glutamine synthetase: 11406645, 11427840, 11431638, 120575736, 25486062.
* L-Glutamine => Ammonia + L-Glutamate. L-Glutamine + H2O <=> L-Glutamate + Ammonia (R00256, EC 6.3.5.5). Catalysed by carbamoyl-phosphate synthase large subunit: 11418051; carbamoyl-phosphate synthase small subunit: 11407155, 11424976.
* L-Glutamine => Carbamoyl phosphate. 2 ATP + L-Glutamine + HCO3- + H2O <=> 2 ADP + Orthophosphate + L-Glutamate + Carbamoyl phosphate (R00575, EC 6.3.5.5). Catalysed by carbamoyl-phosphate synthase large subunit: 11418051; carbamoyl-phosphate synthase small subunit: 11407155, 11424976.
* 2-Oxoglutaramate => 2-Oxoglutarate. 2-Oxoglutaramate + H2O <=> 2-Oxoglutarate + Ammonia (R00269, EC 3.5.1.3). Catalysed by omega-amidase: 11433493.
* L-Glutamine => D-Glucosamine 6-phosphate. L-Glutamine + D-Fructose 6-phosphate <=> L-Glutamate + D-Glucosamine 6-phosphate (R00768, EC 2.6.1.16). Catalysed by glutamine---fructose-6-phosphate transaminase (isomerizing): 11442547.
* L-Glutamine => 5-Phosphoribosylamine. 5-Phosphoribosylamine + Diphosphate + L-Glutamate <=> L-Glutamine + 5-Phospho-alpha-D-ribose 1-diphosphate + H2O (R01072, EC 2.4.2.14). Catalysed by amidophosphoribosyltransferase: 11438087.
* (S)-1-Pyrroline-5-carboxylate <=> L-Glutamate. (S)-1-Pyrroline-5-carboxylate + NAD+ + 2 H2O <=> L-Glutamate + NADH + H+ (R00707, EC 1.2.1.88). Catalysed by 1-pyrroline-5-carboxylate dehydrogenase: 11442772.
* (S)-1-Pyrroline-5-carboxylate <=> L-Glutamate. (S)-1-Pyrroline-5-carboxylate + NADP+ + 2 H2O <=> L-Glutamate + NADPH + H+ (R00708, EC 1.2.1.88). Catalysed by 1-pyrroline-5-carboxylate dehydrogenase: 11442772.
* L-Alanine <=> Pyruvate. L-Alanine + 2-Oxoglutarate <=> Pyruvate + L-Glutamate (R00258, EC 2.6.1.2). Catalysed by alanine transaminase: 11444017; glutamate--glyoxylate aminotransferase: 11409437.
* L-Alanine => Pyruvate. L-Alanine + Glyoxylate <=> Pyruvate + Glycine (R00369, EC 2.6.1.44). Catalysed by alanine-glyoxylate transaminase / (R)-3-amino-2-methylpropionate-pyruvate transaminase: 11433125, 11442560, 25490994; alanine-glyoxylate transaminase / serine-glyoxylate transaminase / serine-pyruvate transaminase: 11423326, 11440516; glutamate--glyoxylate aminotransferase: 11409437.
* 2-Oxosuccinamate => Oxaloacetate. 2-Oxosuccinamate + H2O <=> Oxaloacetate + Ammonia (R00348, EC 3.5.1.3). Catalysed by omega-amidase: 11433493.
* L-Aspartate <=> Oxaloacetate. L-Aspartate + 2-Oxoglutarate <=> Oxaloacetate + L-Glutamate (R00355, EC 2.6.1.1). Catalysed by aspartate aminotransferase, chloroplastic: 25481947; aspartate aminotransferase, cytoplasmic: 25490097; aspartate aminotransferase, mitochondrial: 11408458, 11419383.
* L-Aspartate => Oxaloacetate. L-Aspartate + H2O + Oxygen <=> Oxaloacetate + Ammonia + Hydrogen peroxide (R00357, EC 1.4.3.16). Catalysed by L-aspartate oxidase: 11421070.
* L-Asparagine => L-Aspartate. L-Asparagine + H2O <=> L-Aspartate + Ammonia (R00485, EC 3.5.1.1). Catalysed by L-asparaginase / beta-aspartyl-peptidase: 11411785, 11422735, 11432324, 25493911, 25493913.
* L-Aspartate <=> L-Asparagine. ATP + L-Aspartate + L-Glutamine + H2O <=> AMP + Diphosphate + L-Asparagine + L-Glutamate (R00578, EC 6.3.5.4). Catalysed by asparagine synthase (glutamine-hydrolysing): 11422697, 11426313, 25490923.
* L-Aspartate => N6-(1,2-Dicarboxyethyl)-AMP. GTP + IMP + L-Aspartate <=> GDP + Orthophosphate + N6-(1,2-Dicarboxyethyl)-AMP (R01135, EC 6.3.4.4). Catalysed by adenylosuccinate synthase: 11440429.
* N6-(1,2-Dicarboxyethyl)-AMP => Fumarate. N6-(1,2-Dicarboxyethyl)-AMP <=> Fumarate + AMP (R01083, EC 4.3.2.2). Catalysed by adenylosuccinate lyase: 11444747.
* L-Aspartate => N-Carbamoyl-L-aspartate. Carbamoyl phosphate + L-Aspartate <=> Orthophosphate + N-Carbamoyl-L-aspartate (R01397, EC 2.1.3.2). Catalysed by aspartate carbamoyltransferase catalytic subunit: 11426800, 11437903.
* L-Aspartate => N-(L-Arginino)succinate. ATP + L-Citrulline + L-Aspartate <=> AMP + Diphosphate + N-(L-Arginino)succinate (R01954, EC 6.3.4.5). Catalysed by argininosuccinate synthase: 11414012, 11419138, 11426372.
* N-(L-Arginino)succinate => Fumarate. N-(L-Arginino)succinate <=> Fumarate + L-Arginine (R01086, EC 4.3.2.1). Catalysed by argininosuccinate lyase: 11423209.

[Compounds on the reference map, across all species]
Ammonia; Pyruvate; L-Glutamate; 2-Oxoglutarate; Oxaloacetate; L-Alanine; Succinate; L-Aspartate; L-Glutamine; Fumarate; L-Asparagine; Citrate; Carbamoyl phosphate; Succinate semialdehyde; 4-Aminobutanoate; D-Glucosamine 6-phosphate; D-Aspartate; N-Carbamoyl-L-aspartate; 2-Oxoglutaramate; N-Acetyl-L-aspartate; 2-Oxosuccinamate; 5-Phosphoribosylamine; N-(L-Arginino)succinate; N6-(1,2-Dicarboxyethyl)-AMP; (S)-1-Pyrroline-5-carboxylate; N-Acetylaspartylglutamate; beta-Citryl-L-glutamate; N-Acetylaspartylglutamylglutamate

[Modules complete in this genome]
* GABA (gamma-Aminobutyrate) shunt (M00027)

[Related pathways]
* Glycolysis / Gluconeogenesis; Citrate cycle (TCA cycle); Arginine biosynthesis; Purine metabolism; Pyrimidine metabolism; Glycine, serine and threonine metabolism; Monobactam biosynthesis; Lysine biosynthesis; Arginine and proline metabolism; Histidine metabolism; beta-Alanine metabolism; Cyanoamino acid metabolism; D-Amino acid metabolism; Glutathione metabolism; Amino sugar and nucleotide sugar metabolism; Pyruvate metabolism; Glyoxylate and dicarboxylate metabolism; Butanoate metabolism; C5-Branched dibasic acid metabolism; Nicotinate and nicotinamide metabolism; Pantothenate and CoA biosynthesis; Porphyrin metabolism; Nitrogen metabolism
